MapMan bin: Carbohydrate metabolism > sucrose metabolism > degradation > sucrose synthase
Species: Medicago truncatula
Database: MapMan bin assignment (PLAZA 5.0)
Identifier: 3.1.4.2
Parent bin: Carbohydrate metabolism > sucrose metabolism > degradation

Genes assigned to this bin (9):
- Medtr1g088170
- Medtr2g044070
- Medtr3g064610
- Medtr4g124660
- Medtr5g076830
- Medtr6g478000
- Medtr6g478020
- Medtr6g478030
- Medtr7g108930
